Pathway: Glycolysis / Gluconeogenesis - Anastrepha obliqua (West Indian fruit fly)
KEGG pathway aoq00010
Organism: Anastrepha obliqua (West Indian fruit fly) (Eukaryotes > Animals > Insects > Diptera)
Derived from the reference map by orthology, which does not show that the pathway is active here.
Only part of this genome's gene assignments is listed here.
Class: Metabolism > Carbohydrate metabolism

[Glycolysis (Embden-Meyerhof pathway), glucose => pyruvate (module M00001, complete in this genome)]
(1) alpha-D-Glucose => alpha-D-Glucose 6-phosphate. ATP + alpha-D-Glucose <=> ADP + alpha-D-Glucose 6-phosphate (R01786, EC 2.7.1.1). Catalysed by hexokinase: Hex-A (129239022), 129243863, 129245443. Alternatively: alpha-D-Glucose + ADP <=> alpha-D-Glucose 6-phosphate + AMP (R09085, EC 2.7.1.147). Catalysed by ADP-dependent glucokinase: 129240919.
(2) alpha-D-Glucose 6-phosphate <=> D-Fructose 6-phosphate (R13199, EC 5.3.1.9). Catalysed by glucose-6-phosphate isomerase: Pgi (129246061).
(3) D-Fructose 6-phosphate => D-Fructose 1,6-bisphosphate. Reaction R00756 or R05805.
(4) D-Fructose 1,6-bisphosphate <=> Glycerone phosphate + D-Glyceraldehyde 3-phosphate. Reaction R01068.
(5) Glycerone phosphate <=> D-Glyceraldehyde 3-phosphate. D-Glyceraldehyde 3-phosphate <=> Glycerone phosphate (R01015, EC 5.3.1.1). Catalysed by triosephosphate isomerase (TIM): Tpi (129243756).
(6) D-Glyceraldehyde 3-phosphate <=> 3-Phospho-D-glyceroyl phosphate. Reaction R01061 or R01063.
(7) 3-Phospho-D-glyceroyl phosphate <=> 3-Phospho-D-glycerate. ATP + 3-Phospho-D-glycerate <=> ADP + 3-Phospho-D-glyceroyl phosphate (R01512, EC 2.7.2.3). Catalysed by phosphoglycerate kinase: Pgk (129249447).
(8) 3-Phospho-D-glycerate <=> 2-Phospho-D-glycerate. Reaction R01518.
(9) 2-Phospho-D-glycerate <=> Phosphoenolpyruvate. 2-Phospho-D-glycerate <=> Phosphoenolpyruvate + H2O (R00658, EC 4.2.1.11). Catalysed by enolase 1/2/3: Eno (129248491).
(10) Phosphoenolpyruvate => Pyruvate. ATP + Pyruvate <=> ADP + Phosphoenolpyruvate (R00200, EC 2.7.1.40). Catalysed by pyruvate kinase: 129236233, 129240344, 129241395, 129241797, 129246195.

[Gluconeogenesis, oxaloacetate => fructose-6P (module M00003, complete in this genome)]
(1) Oxaloacetate => Phosphoenolpyruvate. GTP + Oxaloacetate <=> GDP + Phosphoenolpyruvate + CO2 (R00431, EC 4.1.1.32). Catalysed by phosphoenolpyruvate carboxykinase (GTP): 129244502, 129244503. Alternatively: ITP + Oxaloacetate <=> IDP + Phosphoenolpyruvate + CO2 (R00726, EC 4.1.1.32). Catalysed by phosphoenolpyruvate carboxykinase (GTP): 129244502, 129244503.
(2) Phosphoenolpyruvate <=> 2-Phospho-D-glycerate. Reaction R00658 (Eno), as in step 9 of module M00001.
(3) 2-Phospho-D-glycerate <=> 3-Phospho-D-glycerate. Reaction R01518.
(4) 3-Phospho-D-glycerate <=> 3-Phospho-D-glyceroyl phosphate. Reaction R01512 (Pgk), as in step 7 of module M00001.
(5) 3-Phospho-D-glyceroyl phosphate <=> D-Glyceraldehyde 3-phosphate. Reaction R01061 or R01063.
(6) D-Glyceraldehyde 3-phosphate <=> Glycerone phosphate. Reaction R01015 (Tpi), as in step 5 of module M00001.
(7) Glycerone phosphate + D-Glyceraldehyde 3-phosphate <=> D-Fructose 1,6-bisphosphate. Reaction R01068.
(8) D-Fructose 1,6-bisphosphate => D-Fructose 6-phosphate. D-Fructose 1,6-bisphosphate + H2O <=> D-Fructose 6-phosphate + Orthophosphate (R00762, EC 3.1.3.11). Catalysed by fructose-1,6-bisphosphatase I: fbp (129248291).

[Pyruvate oxidation, pyruvate => acetyl-CoA (module M00307, complete in this genome)]
(1) Pyruvate + Thiamin diphosphate => 2-(alpha-Hydroxyethyl)thiamine diphosphate. Pyruvate + Thiamin diphosphate <=> 2-(alpha-Hydroxyethyl)thiamine diphosphate + CO2 (R00014, EC 1.2.4.1). Catalysed by pyruvate dehydrogenase E1 component subunit alpha: 129237400, 129237401; pyruvate dehydrogenase E1 component subunit beta: Pdhb (129235690).
(2) 2-(alpha-Hydroxyethyl)thiamine diphosphate + Enzyme N6-(lipoyl)lysine <=> [Dihydrolipoyllysine-residue acetyltransferase] S-acetyldihydrolipoyllysine + Thiamin diphosphate (R03270, EC 1.2.4.1). Catalysed by pyruvate dehydrogenase E1 component subunit alpha: 129237400, 129237401; pyruvate dehydrogenase E1 component subunit beta: Pdhb.
(3) [Dihydrolipoyllysine-residue acetyltransferase] S-acetyldihydrolipoyllysine <=> Acetyl-CoA + Enzyme N6-(dihydrolipoyl)lysine. Acetyl-CoA + Enzyme N6-(dihydrolipoyl)lysine <=> CoA + [Dihydrolipoyllysine-residue acetyltransferase] S-acetyldihydrolipoyllysine (R02569, EC 2.3.1.12). Catalysed by pyruvate dehydrogenase E2 component (dihydrolipoyllysine-residue acetyltransferase): muc (129249324).
- Alternative to steps 1-3: Pyruvate => Acetyl-CoA. Pyruvate + CoA + NAD+ <=> Acetyl-CoA + CO2 + NADH + H+ (R00209, EC 1.2.1.104). Catalysed by pyruvate dehydrogenase E1 component subunit alpha: 129237400, 129237401; pyruvate dehydrogenase E1 component subunit beta: Pdhb; dihydrolipoyl dehydrogenase: 129241305; pyruvate dehydrogenase E2 component (dihydrolipoyllysine-residue acetyltransferase): muc.
(4) Enzyme N6-(dihydrolipoyl)lysine <=> Enzyme N6-(lipoyl)lysine. Enzyme N6-(dihydrolipoyl)lysine + NAD+ <=> Enzyme N6-(lipoyl)lysine + NADH + H+ (R07618, EC 1.8.1.4). Catalysed by dihydrolipoyl dehydrogenase: 129241305.

[Further reactions]
- alpha-D-Glucose <=> beta-D-Glucose (R01602, EC 5.1.3.3). Catalysed by aldose 1-epimerase: 129238782.
- beta-D-Glucose => beta-D-Glucose 6-phosphate. ATP + beta-D-Glucose <=> ADP + beta-D-Glucose 6-phosphate (R01600, EC 2.7.1.1). Catalysed by hexokinase: Hex-A, 129243863, 129245443.
- beta-D-Glucose <=> beta-D-Glucose 6-phosphate. beta-D-Glucose + ADP <=> beta-D-Glucose 6-phosphate + AMP (R09086, EC 2.7.1.147). Catalysed by ADP-dependent glucokinase: 129240919.
- alpha-D-Glucose 6-phosphate => alpha-D-Glucose. alpha-D-Glucose 6-phosphate + H2O <=> alpha-D-Glucose + Orthophosphate (R01788, EC 3.1.3.9). Catalysed by glucose-6-phosphatase: G6P (129248185).
- alpha-D-Glucose 6-phosphate <=> beta-D-Glucose 6-phosphate (R02739, EC 5.1.3.15, 5.3.1.9). Catalysed by glucose-6-phosphate 1-epimerase: 129247079; glucose-6-phosphate isomerase: Pgi.
- alpha-D-Glucose 6-phosphate <=> beta-D-Fructose 6-phosphate (R02740, EC 5.3.1.9). Catalysed by glucose-6-phosphate isomerase: Pgi.
- 2,3-Bisphospho-D-glycerate => 2-Phospho-D-glycerate. 2,3-Bisphospho-D-glycerate + H2O <=> 2-Phospho-D-glycerate + Orthophosphate (R09532, EC 3.1.3.80). Catalysed by multiple inositol-polyphosphate phosphatase / 2,3-bisphosphoglycerate 3-phosphatase: Mipp1 (129241749).
- Acetate => Acetyl-CoA. ATP + Acetate + CoA <=> AMP + Diphosphate + Acetyl-CoA (R00235, EC 6.2.1.1). Catalysed by acetyl-CoA synthetase: AcCoAS (129240855).
- Acetaldehyde <=> Acetate. Acetaldehyde + NAD+ + H2O <=> Acetate + NADH + H+ (R00710, EC 1.2.1.3). Catalysed by aldehyde dehydrogenase (NAD+): 129236476, Aldh (129243800); aldehyde dehydrogenase family 7 member A1: Aldh7A1 (129242426).
- Acetaldehyde <=> Acetate. Acetaldehyde + NADP+ + H2O <=> Acetate + NADPH + H+ (R00711, EC 1.2.1.5). Catalysed by aldehyde dehydrogenase (NAD(P)+): Aldh-III (129246246).
- (S)-Lactate <=> Pyruvate. (S)-Lactate + NAD+ <=> Pyruvate + NADH + H+ (R00703, EC 1.1.1.27). Catalysed by L-lactate dehydrogenase: 129241314, 129241838, 129241965, 129242046.
- Ethanol <=> Acetaldehyde. Ethanol + NADP+ <=> Acetaldehyde + NADPH + H+ (R00746, EC 1.1.1.2). Catalysed by alcohol dehydrogenase (NADP+): 129253111.
- Ethanol <=> Acetaldehyde. Ethanol + NAD+ <=> Acetaldehyde + NADH + H+ (R00754, EC 1.1.1.1). Catalysed by alcohol dehydrogenase: 129249336; S-(hydroxymethyl)glutathione dehydrogenase / alcohol dehydrogenase: Fdh (129246946).
- D-Glucose 1-phosphate <=> alpha-D-Glucose 6-phosphate (R00959, EC 5.4.2.2). Catalysed by phosphoglucomutase: Pgm2a (129245323).

[Modules complete in this genome]
- Glycolysis, core module involving three-carbon compounds (M00002)
- Gluconeogenesis, oxaloacetate => fructose-6P (M00003)
- Glycolysis (Embden-Meyerhof pathway), glucose => pyruvate (M00001)
- Pyruvate oxidation, pyruvate => acetyl-CoA (M00307)
